Organism: Pandoraea captiosa. Proteins placed by automatic annotation (unreviewed entries).

Sub-pathway: FAD from FMN
Step 1 of 1: FAD synthase (EC 2.7.7.2); riboflavin kinase (EC 2.7.1.26). Genes: PCA31118_02129 (A0A5E4ZXV3)
  FMN + ATP + H(+) = FAD + diphosphate [RHEA:17237]
  riboflavin + ATP = FMN + ADP + H(+) [RHEA:14357]

Pathway: FAD biosynthesis (cofactor biosynthesis) in Pandoraea captiosa.
